# Naphthalene degradation - Streptomyces huasconensis
KEGG pathway shk00626
Organism: Streptomyces huasconensis (Prokaryotes > Bacteria > Actinomycetota > Streptomyces)
The steps and any description are KEGG's general ones. This genome's genes are matched to them by orthology.
Class: Metabolism > Xenobiotics biodegradation and metabolism

Reactions:
- 1-Hydroxymethylnaphthalene => 1-Naphthaldehyde. 1-Hydroxymethylnaphthalene + NAD+ <=> 1-Naphthaldehyde + NADH + H+ (R06917, EC 1.1.1.1). Catalysed by S-(hydroxymethyl)glutathione dehydrogenase / alcohol dehydrogenase: J2N69_10175, J2N69_06775; alcohol dehydrogenase, propanol-preferring: J2N69_34505.
- (2-Naphthyl)methanol => 2-Naphthaldehyde. (2-Naphthyl)methanol + NAD+ <=> 2-Naphthaldehyde + NADH + H+ (R06927, EC 1.1.1.1). Catalysed by S-(hydroxymethyl)glutathione dehydrogenase / alcohol dehydrogenase: J2N69_10175, J2N69_06775; alcohol dehydrogenase, propanol-preferring: J2N69_34505.
